Phosphonate and phosphinate metabolism - Roseinatronobacter sp. S2
KEGG pathway pbae00440
Organism: Roseinatronobacter sp. S2 (Prokaryotes > Bacteria > Alphaproteobacteria > Roseinatronobacter)
Genes are placed on KEGG's reference pathway by orthology. The organism may not use every step.
Class: Metabolism > Metabolism of other amino acids

[Reactions]
Methylphosphonate => alpha-D-Ribose 1-methylphosphonate 5-triphosphate. ATP + Methylphosphonate <=> alpha-D-Ribose 1-methylphosphonate 5-triphosphate + Adenine (R10185, EC 2.7.8.37). Catalysed by alpha-D-ribose 1-methylphosphonate 5-triphosphate synthase subunit PhnL: phnL (P8S53_06290); alpha-D-ribose 1-methylphosphonate 5-triphosphate synthase subunit PhnI: P8S53_06275; alpha-D-ribose 1-methylphosphonate 5-triphosphate synthase subunit PhnH: phnH (P8S53_06270); alpha-D-ribose 1-methylphosphonate 5-triphosphate synthase subunit PhnG: phnG (P8S53_06265).
alpha-D-Ribose 1-methylphosphonate 5-triphosphate => alpha-D-Ribose 1-methylphosphonate 5-phosphate. alpha-D-Ribose 1-methylphosphonate 5-triphosphate + H2O <=> alpha-D-Ribose 1-methylphosphonate 5-phosphate + Diphosphate (R10186, EC 3.6.1.63). Catalysed by alpha-D-ribose 1-methylphosphonate 5-triphosphate diphosphatase: P8S53_06255, P8S53_06305.
alpha-D-Ribose 1-methylphosphonate 5-phosphate => Methane + alpha-D-Ribose 1,2-cyclic phosphate 5-phosphate. alpha-D-Ribose 1-methylphosphonate 5-phosphate + S-Adenosyl-L-methionine + Reduced acceptor <=> alpha-D-Ribose 1,2-cyclic phosphate 5-phosphate + Methane + L-Methionine + 5'-Deoxyadenosine + Acceptor (R10204, EC 4.7.1.1). Catalysed by alpha-D-ribose 1-methylphosphonate 5-phosphate C-P lyase: P8S53_06280.
alpha-D-Ribose 1,2-cyclic phosphate 5-phosphate => D-Ribose 1,5-bisphosphate. alpha-D-Ribose 1,2-cyclic phosphate 5-phosphate + H2O <=> D-Ribose 1,5-bisphosphate (R10205, EC 3.1.4.55). Catalysed by phosphoribosyl 1,2-cyclic phosphate phosphodiesterase: P8S53_13665.
